Methylamine degradation in Corynebacterium epidermidicanis

Class: One-carbon metabolism. Proteins placed by automatic annotation (unreviewed entries).

Other members. Genes: CEPID_10225 (A0A0G3GWH9)
